Pentose phosphate pathway in Methanothermococcus okinawensis IH1
Subsystem of KBase model GCF_000179575.2, a genome-scale metabolic model of Methanothermococcus okinawensis IH1. It holds 6 reactions and 7 genes.
The model file names no subsystems; reactions are grouped by the subsystem or pathway that their identifiers have in BiGG, VMH, KEGG or MetaCyc, so a group may be only a fragment of its pathway.

1. sedoheptulose-7-phosphate:D-glyceraldehyde-3-phosphate glyceronetransferase (rxn01333_c0), EC 2.2.1.2
   Glyceraldehyde3-phosphate + Sedoheptulose7-phosphate ⇌ D-fructose-6-phosphate + D-Erythrose4-phosphate  (cytosol)
   Genes: fsa [METOK_RS01120]

2. Sedoheptulose-7-phosphate:D-glyceraldehyde-3-phosphate glycolaldehyde transferase (rxn01200_c0), EC 2.2.1.1
   Glyceraldehyde3-phosphate + Sedoheptulose7-phosphate ⇌ ribose-5-phosphate + D-Xylulose5-phosphate  (cytosol)
   Genes: METOK_RS06110 or METOK_RS06120

3. D-ribose-5-phosphate aldose-ketose-isomerase (rxn00777_c0), EC 5.3.1.6
   ribose-5-phosphate ⇌ D-Ribulose5-phosphate  (cytosol)
   Genes: rpiA [METOK_RS02010]

4. D-Ribulose-5-phosphate 3-epimerase (rxn01116_c0), EC 5.1.3.1
   D-Ribulose5-phosphate ⇌ D-Xylulose5-phosphate  (cytosol)
   Genes: rpe [METOK_RS06115]

5. D-arabino-hex-3-ulose-6-phosphate formaldehyde-lyase (D-ribulose-5-phosphate-forming) (rxn03643_c0), EC 4.1.2.43
   Formaldehyde + D-Ribulose5-phosphate ⇌ D-arabino-6-Phospho-hex-3-ulose  (cytosol)
   Genes: METOK_RS06380

6. ATP:D-ribose-5-phosphate diphosphotransferase (rxn00770_c0), EC 2.7.6.1
   ATP + ribose-5-phosphate ⇌ AMP + H+ + PRPP  (cytosol)
   Genes: METOK_RS00955

Genes: rpiA, rpe, METOK_RS06380, fsa, METOK_RS00955, METOK_RS06110, METOK_RS06120